3-deoxy-D-manno-octulosonate biosynthesis in Cereibacter azotoformans

Class: Carbohydrate biosynthesis. Proteins placed by automatic annotation (unreviewed entries).

Sub-pathway: 3-deoxy-D-manno-octulosonate from D-ribulose 5-phosphate
Step 2 of 3: 3-deoxy-8-phosphooctulonate synthase (EC 2.5.1.55). Genes: kdsA (C8J28_13017, A0A2T5JR53), kdsA (C8J28_12432, A0A2T5JSY1)
  D-arabinose 5-phosphate + phosphoenolpyruvate + H2O = 3-deoxy-alpha-D-manno-2-octulosonate-8-phosphate + phosphate [RHEA:14053]
